Sulfur metabolism in Arthrobacter agilis 4041
Subsystem of EMBL GEMs Arthrobacter agilis 4041, a genome-scale metabolic model of Arthrobacter agilis 4041. It holds 4 reactions and 4 genes.
The model file names no subsystems; reactions are grouped by the subsystem or pathway that their identifiers have in BiGG, VMH, KEGG or MetaCyc, so a group may be only a fragment of its pathway.

- Reduced FMN + O2 + Taurine → Aminoacetaldehyde + FMN + H+ + H2O + Sulfite in the cytosol. FMNH2 dependent monooxygenase, encoded by WP_087075298.1.
- Aminoacetaldehyde + H2O + Nicotinamide adenine dinucleotide → Glycine + 2 H+ + Nicotinamide adenine dinucleotide - reduced in the cytosol. Aminoacetaldehyde oxidation, encoded by WP_087077067.1.
- H2O + Bimane conjugated mycothiol (mtb) → 1D-myo-inositol 2-deoxy-D-glucopyranoside + Acetyl-cystine-bimane in the cytosol. MSHAMID, encoded by WP_087074858.1.
- Acetyl-CoA + Cys-1D-myo-inositol 2-deoxy-D-glucopyranoside → Coenzyme A + Mycothiol (reduced) in the cytosol. Mycothiol synthase, encoded by WP_087076967.1.